Organism: Brachypodium distachyon
Source: MapMan bin assignment (PLAZA 5.0)

Genes assigned to this bin (1):
- LOC100831389 (uncharacterized LOC100831389)

MapMan bin: Protein homeostasis > proteolysis > metallopeptidase activities > M8-class metalloprotease (Leishmanolysin)
Identifier: 19.4.5.2
Parent bin: Protein homeostasis > proteolysis > metallopeptidase activities
